Vesicle trafficking > post-Golgi trafficking > vesicle tethering > TRAPP-II complex-specific components > component TRS120/VAN4
Cenchrus purpureus, MapMan bin assignment (PLAZA 5.0)

Identifier: 22.3.4.6.1
Parent bin: Vesicle trafficking > post-Golgi trafficking > vesicle tethering > TRAPP-II complex-specific components

Genes assigned to this bin (2):
- GWHGAORA062230
- GWHGAORA022367
